Menaquinone biosynthesis in Marinobacter fuscus

Class: Quinol/quinone metabolism. Proteins placed by automatic annotation (unreviewed entries).

Sub-pathway: menaquinol from 1,4-dihydroxy-2-naphthoate
Step 2 of 2: demethylmenaquinone methyltransferase (EC 2.1.1.163); 2-methoxy-6-polyprenyl-1,4-benzoquinol methylase (EC 2.1.1.201). Genes: ubiE (C7H09_08775, A0A2T1KDP8)
  a 2-demethylmenaquinol + S-adenosyl-L-methionine = a menaquinol + S-adenosyl-L-homocysteine + H(+) [RHEA:42640]
  a 2-methoxy-6-(all-trans-polyprenyl)benzene-1,4-diol + S-adenosyl-L-methionine = a 5-methoxy-2-methyl-3-(all-trans-polyprenyl)benzene-1,4-diol + S-adenosyl-L-homocysteine + H(+) [RHEA:28286]

Not placed at a step:
Member: 1,4-dihydroxy-2-naphthoyl-CoA synthase (EC 4.1.3.36). Genes: badI (C7H09_01050, A0A2T1KVM3)
  2-succinylbenzoyl-CoA + H(+) = 1,4-dihydroxy-2-naphthoyl-CoA + H2O [RHEA:26562]
Other members. Genes: C7H09_10030 (A0A2T1KAF7), C7H09_05480 (A0A2T1KNZ6)
